Lipid IV(A) biosynthesis in Holospora elegans E1

Class: Glycolipid biosynthesis. Proteins placed by automatic annotation (unreviewed entries).

Sub-pathway: lipid IV(A) from (3R)-3-hydroxytetradecanoyl-[acyl-carrier-protein] and UDP-N-acetyl-alpha-D-glucosamine
Step 2 of 6: UDP-3-O-acyl-N-acetylglucosamine deacetylase (EC 3.5.1.108). Genes: HE1_00728 (A0A023DZE4)
  a UDP-3-O-[(3R)-3-hydroxyacyl]-N-acetyl-alpha-D-glucosamine + H2O = a UDP-3-O-[(3R)-3-hydroxyacyl]-alpha-D-glucosamine + acetate [RHEA:67816]
Step 6 of 6: tetraacyldisaccharide 4'-kinase (EC 2.7.1.130). Genes: lpxK (HE1_00226, A0A023DXP8)
  a lipid A disaccharide + ATP = a lipid IVA + ADP + H(+) [RHEA:67840]
